Organism: Varunaivibrio sulfuroxidans. Proteins placed by automatic annotation (unreviewed entries).

Sub-pathway: pyridoxine 5'-phosphate from D-erythrose 4-phosphate
Step 4 of 5: 4-hydroxythreonine-4-phosphate dehydrogenase (EC 1.1.1.262). Genes: pdxA (EDD55_11210, A0A4R3J2S2)
  4-(phosphooxy)-L-threonine + NAD(+) = 3-amino-2-oxopropyl phosphate + CO2 + NADH [RHEA:32275]
Step 5 of 5: pyridoxine 5'-phosphate synthase (EC 2.6.99.2). Genes: pdxJ (EDD55_102268, A0A4R3JG93)
  3-amino-2-oxopropyl phosphate + 1-deoxy-D-xylulose 5-phosphate = pyridoxine 5'-phosphate + phosphate + 2 H2O + H(+) [RHEA:15265]

Pathway: pyridoxine 5'-phosphate biosynthesis (cofactor biosynthesis) in Varunaivibrio sulfuroxidans.
